Protoheme biosynthesis in Parapedobacter composti

Class: Porphyrin-containing compound metabolism. Proteins placed by automatic annotation (unreviewed entries).

Sub-pathway: protoheme from protoporphyrin-IX
Step 1 of 1: protoporphyrin ferrochelatase (EC 4.98.1.1); coproporphyrin ferrochelatase (EC 4.99.1.9). Genes: hemH (SAMN05421747_10332, A0A1I1FLC0)
  heme b + 2 H(+) = protoporphyrin IX + Fe(2+) [RHEA:22584]
  Fe-coproporphyrin III + 2 H(+) = coproporphyrin III + Fe(2+) [RHEA:49572]
